Mycobactin biosynthesis in Glutamicibacter uratoxydans

Class: Siderophore biosynthesis. Proteins placed by automatic annotation (unreviewed entries).

Other members. Genes: AUR04nite_23790 (A0A4Y4DQH2)
